Biotin biosynthesis in Bailinhaonella thermotolerans

Class: Cofactor biosynthesis. Proteins placed by automatic annotation (unreviewed entries).

Sub-pathway: 7,8-diaminononanoate from 8-amino-7-oxononanoate (SAM route)
Step 1 of 1: adenosylmethionine--8-amino-7-oxononanoate transaminase (EC 2.6.1.62). Genes: bioA (D5H75_15970, A0A3A4ARY6)
  (8S)-8-amino-7-oxononanoate + S-adenosyl-L-methionine = S-adenosyl-4-methylsulfanyl-2-oxobutanoate + (7R,8S)-7,8-diammoniononanoate [RHEA:16861]

Sub-pathway: biotin from 7,8-diaminononanoate
Step 1 of 2: dethiobiotin synthase (EC 6.3.3.3). Genes: bioD (D5H75_27970, A0A3A4B0N4)
  (7R,8S)-7,8-diammoniononanoate + CO2 + ATP = (4R,5S)-dethiobiotin + ADP + phosphate + 3 H(+) [RHEA:15805]
Step 2 of 2: biotin synthase (EC 2.8.1.6). Genes: bioB (D5H75_27965, A0A3A4AAD5), bioB (D5H75_15975, A0A3A4BLP3)
  (4R,5S)-dethiobiotin + (sulfur carrier)-SH + 2 reduced [2Fe-2S]-[ferredoxin] + 2 S-adenosyl-L-methionine = (sulfur carrier)-H + biotin + 2 5'-deoxyadenosine + 2 L-methionine + 2 oxidized [2Fe-2S]-[ferredoxin] [RHEA:22060]
